Clusters of the STRING functional association network
Organism: Malus domestica

Malate dehydrogenase, NADP-dependent, plants, and Phosphoenolpyruvate carboxylase: DVH24_007349, DVH24_012333, DVH24_040515, DVH24_013708, DVH24_025699
Mixed, incl. Phosphoenolpyruvate carboxylase, and Enolase, N-terminal: DVH24_023656, DVH24_006128, DVH24_033444, DVH24_024844, DVH24_003039, DVH24_025696
Mixed, incl. L-malate dehydrogenase activity, and Pyruvate kinase: DVH24_012793, DVH24_001736, DVH24_002347, DVH24_026880, DVH24_028733, DVH24_000206, DVH24_032310, DVH24_013705, DVH24_033582, DVH24_033571, DVH24_014131, DVH24_013717, DVH24_008549, DVH24_010552, DVH24_010721, DVH24_010099, DVH24_003052, DVH24_022473
L-malate dehydrogenase activity, and Pyruvate kinase, barrel domain: DVH24_012793, DVH24_001736, DVH24_002347, DVH24_026880, DVH24_028733, DVH24_033582, DVH24_033571, DVH24_013717, DVH24_010552, DVH24_010099, DVH24_022473
Lactate/malate dehydrogenase, NAD binding domain, and Pyruvate kinase, active site: DVH24_012793, DVH24_001736, DVH24_002347, DVH24_033582, DVH24_033571, DVH24_022473
Hydroxypyruvate reductase activity, and Malate synthase: DVH24_000206, DVH24_032310, DVH24_014131, DVH24_008549, DVH24_010721
Glycolysis, and Insulin effects increased synthesis of Xylulose-5-Phosphate: DVH24_027425, DVH24_027684, DVH24_037494, DVH24_007726, DVH24_007479, DVH24_016460, DVH24_033673, DVH24_016858, DVH24_033773, DVH24_039335, DVH24_030021, DVH24_030020, DVH24_028996, DVH24_030022, DVH24_019103, DVH24_023498, DVH24_019121, DVH24_001739, DVH24_040399, DVH24_040991, DVH24_041002, DVH24_004635, DVH24_006182, DVH24_034995, DVH24_035008, DVH24_036403, DVH24_005753, DVH24_033013, DVH24_005756, DVH24_032867, DVH24_021903, DVH24_021910, DVH24_021907, DVH24_021905, DVH24_034493, DVH24_042468, PFK-3, DVH24_031530, DVH24_020253, DVH24_024149, DVH24_014079, DVH24_024258, DVH24_009621, DVH24_009934, DVH24_008554, DVH24_008988, DVH24_010904, DVH24_008996, DVH24_035991, PFP-BETA-3, DVH24_021362, DVH24_010909, DVH24_010907, DVH24_014975, DVH24_001479, DVH24_038546, DVH24_026005, DVH24_017625, DVH24_022695, DVH24_023090
Glycolysis: DVH24_027684, DVH24_037494, DVH24_007726, DVH24_007479, DVH24_016858, DVH24_033773, DVH24_039335, DVH24_030021, DVH24_030020, DVH24_028996, DVH24_030022, DVH24_019103, DVH24_023498, DVH24_019121, DVH24_001739, DVH24_040399, DVH24_040991, DVH24_041002, DVH24_004635, DVH24_006182, DVH24_034995, DVH24_035008, DVH24_036403, DVH24_005753, DVH24_033013, DVH24_005756, DVH24_032867, DVH24_021903, DVH24_021910, DVH24_021907, DVH24_021905, DVH24_034493, DVH24_042468, DVH24_031530, DVH24_024149, DVH24_014079, DVH24_024258, DVH24_009621, DVH24_009934, DVH24_008554, DVH24_008988, DVH24_010904, DVH24_008996, PFP-BETA-3, DVH24_021362, DVH24_010909, DVH24_010907, DVH24_014975, DVH24_001479, DVH24_038546, DVH24_026005, DVH24_017625, DVH24_022695, DVH24_023090
Carbon fixation in photosynthetic organisms, and Phosphoglycerate mutase activity: DVH24_027684, DVH24_037494, DVH24_007726, DVH24_007479, DVH24_016858, DVH24_033773, DVH24_039335, DVH24_030020, DVH24_028996, DVH24_019103, DVH24_019121, DVH24_040399, DVH24_041002, DVH24_006182, DVH24_034995, DVH24_035008, DVH24_036403, DVH24_005753, DVH24_021903, DVH24_021910, DVH24_021907, DVH24_034493, DVH24_042468, DVH24_031530, DVH24_024149, DVH24_014079, DVH24_024258, DVH24_009621, DVH24_008554, PFP-BETA-3, DVH24_021362, DVH24_010909, DVH24_010907, DVH24_014975, DVH24_001479, DVH24_026005, DVH24_017625, DVH24_022695, DVH24_023090
Carbon fixation in photosynthetic organisms, and Phosphoglycerate mutase activity: DVH24_027684, DVH24_037494, DVH24_007726, DVH24_007479, DVH24_016858, DVH24_033773, DVH24_039335, DVH24_030020, DVH24_028996, DVH24_019103, DVH24_019121, DVH24_040399, DVH24_041002, DVH24_035008, DVH24_036403, DVH24_021903, DVH24_021910, DVH24_021907, DVH24_034493, DVH24_042468, DVH24_031530, DVH24_024149, DVH24_014079, DVH24_009621, DVH24_008554, DVH24_021362, DVH24_010909, DVH24_010907, DVH24_014975, DVH24_001479, DVH24_026005, DVH24_017625, DVH24_022695, DVH24_023090
Carbon fixation in photosynthetic organisms, and Glucose catabolic process: DVH24_027684, DVH24_037494, DVH24_007479, DVH24_033773, DVH24_028996, DVH24_019103, DVH24_019121, DVH24_040399, DVH24_041002, DVH24_035008, DVH24_036403, DVH24_021903, DVH24_021910, DVH24_021907, DVH24_034493, DVH24_042468, DVH24_031530, DVH24_024149, DVH24_014079, DVH24_009621, DVH24_008554, DVH24_021362, DVH24_010909, DVH24_010907, DVH24_014975, DVH24_001479, DVH24_026005, DVH24_017625, DVH24_023090
Carbon fixation in photosynthetic organisms, and Glucose catabolic process: DVH24_007479, DVH24_033773, DVH24_028996, DVH24_019103, DVH24_019121, DVH24_035008, DVH24_036403, DVH24_021903, DVH24_021910, DVH24_021907, DVH24_034493, DVH24_042468, DVH24_024149, DVH24_008554, DVH24_021362, DVH24_010909, DVH24_014975, DVH24_026005, DVH24_017625, DVH24_023090
Mixed, incl. Glucose catabolic process, and Lactaldehyde dehydrogenase activity: DVH24_028996, DVH24_019103, DVH24_035008, DVH24_036403, DVH24_021903, DVH24_021910, DVH24_021907, DVH24_034493, DVH24_042468, DVH24_024149, DVH24_021362, DVH24_010909, DVH24_014975, DVH24_017625
Mixed, incl. Lactaldehyde dehydrogenase activity, and Amino acid homeostasis: DVH24_028996, DVH24_021910, DVH24_034493, DVH24_042468, DVH24_024149, DVH24_021362, DVH24_010909, DVH24_017625
glyceraldehyde-3-phosphate dehydrogenase (NADP+) (phosphorylating) activity, and Phosphoglycerate kinase: DVH24_027684, DVH24_037494, DVH24_031530, DVH24_009621, DVH24_010907, DVH24_001479
Fructose-bisphosphate aldolase activity, and Sedoheptulose-bisphosphatase activity: DVH24_006182, DVH24_034995, DVH24_005753, DVH24_024258, PFP-BETA-3
Mixed, incl. Triosephosphate isomerase, and Enolase: DVH24_030021, DVH24_030022, DVH24_023498, DVH24_001739, DVH24_040991, DVH24_004635, DVH24_033013, DVH24_032867, DVH24_021905, DVH24_009934, DVH24_010904, DVH24_008996, DVH24_038546
Mixed, incl. Phosphoglycerate kinase, conserved site, and 3-hydroxyisobutyrate dehydrogenase-related, conserved site: DVH24_023498, DVH24_001739, DVH24_040991, DVH24_010904, DVH24_008996
Phosphoglucose isomerase, C-terminal, and Insulin effects increased synthesis of Xylulose-5-Phosphate: DVH24_016460, DVH24_033673, PFK-3, DVH24_020253, DVH24_035991
Mixed, incl. Alpha-D-phosphohexomutase superfamily, and glucose-6-phosphate isomerase activity: DVH24_012856, DVH24_005159, DVH24_024543, DVH24_024544, DVH24_022624, DVH24_023277
Pentose-phosphate shunt, and Deoxyxylulose-5-phosphate synthase: DVH24_037362, DVH24_007274, DVH24_028418, DVH24_037388, DVH24_012162, DVH24_025573, DVH24_025124, DVH24_039357, DVH24_019994, DVH24_023772, DVH24_023774, DVH24_040595, DVH24_040176, DVH24_041072, DVH24_036759, DVH24_036465, DVH24_022151, DVH24_034640, DVH24_000307, DVH24_000459, DVH24_031626, DVH24_032093, DVH24_000141, DVH24_031654, DVH24_000142, DVH24_032483, DVH24_033365, DVH24_016175, DVH24_024964, DVH24_008893, DVH24_008175, DVH24_024696, DVH24_008897, DVH24_009177, DVH24_010779, DVH24_015326, DVH24_026738, DVH24_015062, DVH24_022304, DVH24_014482, DVH24_033968
Pentose-phosphate shunt, and Deoxyxylulose-5-phosphate synthase: DVH24_037362, DVH24_007274, DVH24_028418, DVH24_012162, DVH24_025573, DVH24_025124, DVH24_039357, DVH24_019994, DVH24_023772, DVH24_023774, DVH24_040595, DVH24_040176, DVH24_041072, DVH24_036465, DVH24_022151, DVH24_034640, DVH24_000307, DVH24_000459, DVH24_031626, DVH24_032093, DVH24_031654, DVH24_032483, DVH24_033365, DVH24_016175, DVH24_024964, DVH24_008893, DVH24_008175, DVH24_024696, DVH24_008897, DVH24_009177, DVH24_010779, DVH24_015326, DVH24_026738, DVH24_015062, DVH24_022304, DVH24_014482
Pentose-phosphate shunt, and Transketolase binding site: DVH24_037362, DVH24_007274, DVH24_028418, DVH24_025573, DVH24_025124, DVH24_019994, DVH24_023774, DVH24_040595, DVH24_040176, DVH24_041072, DVH24_036465, DVH24_022151, DVH24_034640, DVH24_000307, DVH24_000459, DVH24_031626, DVH24_032093, DVH24_031654, DVH24_032483, DVH24_033365, DVH24_016175, DVH24_024964, DVH24_008893, DVH24_008175, DVH24_024696, DVH24_008897, DVH24_015326, DVH24_026738, DVH24_015062, DVH24_022304, DVH24_014482
Pentose-phosphate shunt: DVH24_007274, DVH24_028418, DVH24_025573, DVH24_025124, DVH24_019994, DVH24_023774, DVH24_040595, DVH24_040176, DVH24_041072, DVH24_022151, DVH24_000307, DVH24_000459, DVH24_031626, DVH24_032093, DVH24_031654, DVH24_032483, DVH24_033365, DVH24_016175, DVH24_024964, DVH24_008893, DVH24_008175, DVH24_015326, DVH24_026738, DVH24_015062, DVH24_022304, DVH24_014482
Pentose-phosphate shunt: DVH24_007274, DVH24_028418, DVH24_025124, DVH24_019994, DVH24_040595, DVH24_041072, DVH24_022151, DVH24_000307, DVH24_000459, DVH24_031626, DVH24_032093, DVH24_032483, DVH24_016175, DVH24_024964, DVH24_008893, DVH24_008175, DVH24_015326, DVH24_015062, DVH24_022304, DVH24_014482
Pentose-phosphate shunt: DVH24_007274, DVH24_028418, DVH24_025124, DVH24_019994, DVH24_040595, DVH24_041072, DVH24_022151, DVH24_032093, DVH24_032483, DVH24_024964, DVH24_008893, DVH24_008175, DVH24_015326
6-Phosphogluconolactonase, and Glucose-6-phosphate dehydrogenase, active site: DVH24_007274, DVH24_025124, DVH24_040595, DVH24_041072, DVH24_032483, DVH24_024964
ribose-5-phosphate isomerase activity, and 6-phosphogluconate dehydrogenase, C-terminal: DVH24_028418, DVH24_019994, DVH24_022151, DVH24_008893, DVH24_015326
Glycerate kinase activity, and Pentose-phosphate shunt, non-oxidative branch: DVH24_037388, DVH24_036759, DVH24_000141, DVH24_000142, DVH24_033968
Hydroxypyruvate reductase activity, and Potassium ion binding: DVH24_031449, DVH24_030938, DVH24_040180, DVH24_033012, DVH24_017491, DVH24_028735, DVH24_000207, DVH24_033355, DVH24_014132, DVH24_009985, DVH24_003091, DVH24_026144
Glycerate dehydrogenase activity, and Alpha-hydroxy acid dehydrogenase, FMN-dependent: DVH24_031449, DVH24_030938, DVH24_017491, DVH24_028735, DVH24_009985
Photosynthesis, dark reaction, and Heteropolysaccharide binding: DVH24_031002, DVH24_007421, DVH24_015783, DVH24_002153, DVH24_036939, DVH24_036480, DVH24_002399, DVH24_027326, DVH24_027092, DVH24_035251, DVH24_013712, DVH24_024259, DVH24_015941, DVH24_035615, DVH24_015070, DVH24_030278, DVH24_002827, DVH24_026637, DVH24_015054, DVH24_002601, DVH24_038366, DVH24_025897, DVH24_037518, DVH24_022996, DVH24_023839
Photosynthesis, dark reaction, and Heteropolysaccharide binding: DVH24_015783, DVH24_002153, DVH24_036480, DVH24_002399, DVH24_027326, DVH24_027092, DVH24_024259, DVH24_015070, DVH24_002827, DVH24_026637, DVH24_002601, DVH24_038366, DVH24_025897, DVH24_022996, DVH24_023839
Phosphoribulokinase activity, and CP12 domain: DVH24_015783, DVH24_002153, DVH24_002399, DVH24_027326, DVH24_024259, DVH24_026637, DVH24_002601, DVH24_025897, DVH24_022996, DVH24_023839
Phosphoribulokinase activity, and CP12 domain: DVH24_015783, DVH24_002601, DVH24_025897, DVH24_022996, DVH24_023839
Photorespiration, and RuBisCO: DVH24_031002, DVH24_007421, DVH24_036939, DVH24_035251, DVH24_013712, DVH24_015941, DVH24_035615, DVH24_030278, DVH24_015054, DVH24_037518
Ribulose-1,5-bisphosphate carboxylase small subunit, and Phosphoribulokinase: DVH24_031002, DVH24_007421, DVH24_035251, DVH24_015941, DVH24_035615
Fatty acid beta-oxidation, and Branched-chain amino acid catabolic process: DVH24_028016, DVH24_031073, DVH24_025367, DVH24_013518, DVH24_013517, DVH24_013519, DVH24_025473, DVH24_025488, DVH24_012736, DVH24_029247, DVH24_029500, DVH24_039329, DVH24_029584, DVH24_001834, DVH24_002197, DVH24_041359, DVH24_041381, DVH24_036171, DVH24_004856, DVH24_036175, DVH24_036158, DVH24_036184, DVH24_013174, DVH24_003681, DVH24_013096, DVH24_014350, DVH24_005956, DVH24_028650, DVH24_028644, DVH24_028651, DVH24_031527, DVH24_000434, DVH24_035163, DVH24_020059, DVH24_013801, DVH24_023900, DVH24_035856, DVH24_007914, DVH24_035855, DVH24_010432, DVH24_000694, DVH24_001213, DVH24_001185, DVH24_001040, DVH24_014764, DVH24_003780, DVH24_004228, DVH24_038025, DVH24_038832, DVH24_017892, DVH24_018302, DVH24_017893, DVH24_017978, DVH24_017963, DVH24_018178, DVH24_017956, DVH24_005291, DVH24_033952
Mixed, incl. Fatty acid beta-oxidation, and Electron transfer flavoprotein, alpha/beta-subunit, N-terminal: DVH24_028016, DVH24_031073, DVH24_025367, DVH24_013518, DVH24_013517, DVH24_013519, DVH24_025473, DVH24_025488, DVH24_012736, DVH24_029247, DVH24_029500, DVH24_039329, DVH24_029584, DVH24_001834, DVH24_041359, DVH24_041381, DVH24_036171, DVH24_004856, DVH24_036175, DVH24_036158, DVH24_036184, DVH24_013174, DVH24_003681, DVH24_013096, DVH24_014350, DVH24_005956, DVH24_028650, DVH24_028644, DVH24_028651, DVH24_031527, DVH24_000434, DVH24_035163, DVH24_020059, DVH24_013801, DVH24_035856, DVH24_007914, DVH24_035855, DVH24_010432, DVH24_000694, DVH24_001213, DVH24_001185, DVH24_001040, DVH24_014764, DVH24_003780, DVH24_004228, DVH24_038025, DVH24_038832, DVH24_017892, DVH24_018302, DVH24_017893, DVH24_017978, DVH24_018178, DVH24_033952
Fatty acid beta-oxidation, and Beta oxidation of butanoyl-CoA to acetyl-CoA: DVH24_028016, DVH24_031073, DVH24_025367, DVH24_025473, DVH24_025488, DVH24_029247, DVH24_029500, DVH24_039329, DVH24_041359, DVH24_041381, DVH24_036171, DVH24_004856, DVH24_036175, DVH24_036158, DVH24_003681, DVH24_013096, DVH24_014350, DVH24_005956, DVH24_028650, DVH24_028644, DVH24_028651, DVH24_031527, DVH24_000434, DVH24_035163, DVH24_020059, DVH24_035856, DVH24_007914, DVH24_035855, DVH24_010432, DVH24_000694, DVH24_001213, DVH24_001185, DVH24_014764, DVH24_003780, DVH24_038025, DVH24_017892, DVH24_017893, DVH24_018178, DVH24_033952
